Integrated stress response (ISR) signaling pathway - Xenorhabdus poinarii
KEGG pathway xpo04156
Organism: Xenorhabdus poinarii (Prokaryotes > Bacteria > Enterobacteria > Xenorhabdus)
The steps and any description are KEGG's general ones. This genome's genes are matched to them by orthology.
Class: Cellular Processes > Cell growth and death

[Genes]
  htpG (XPG1_0488): Chaperone protein htpG [K04079]
  XPG1_tRNA19: tRNA-Met [K14230]
  XPG1_tRNA23: tRNA-Met [K14230]
  XPG1_tRNA29: tRNA-Met [K14230]
  XPG1_tRNA48: tRNA-Met [K14230]
  XPG1_tRNA74: tRNA-Met [K14230]
  XPG1_tRNA75: tRNA-Met [K14230]
  XPG1_tRNA76: tRNA-Met [K14230]
  dnaK (XPG1_2823): Chaperone protein dnaK [K04043]
  groL (XPG1_2868): 60 kDa chaperonin [K04077; EC 5.6.1.7]
